Fatty Acid Degradation in Glycomyces arizonensis DSM 44726
Subsystem of EMBL GEMs Glycomyces arizonensis DSM 44726, a genome-scale metabolic model of Glycomyces arizonensis DSM 44726. It holds 3 reactions and 6 genes.
The model file names no subsystems; reactions are grouped by the subsystem or pathway that their identifiers have in BiGG, VMH, KEGG or MetaCyc, so a group may be only a fragment of its pathway.

1. Acyl-CoA dehydrogenase (butanoyl-CoA), EC 1.3.99.2
   Crotonoyl-CoA + H+ + NADH => Butanoyl-CoA + NAD+  (cytosol)
   Genes: WP_026924251.1 or WP_026925318.1

2. Acyl-CoA dehydrogenase (hexanoyl-CoA), EC 1.3.1.44
   H+ + Trans-Hex-2-enoyl-CoA + NADH => Hexanoyl-CoA (n-C6:0CoA) + NAD+  (cytosol)
   Genes: WP_026924251.1 or WP_026925318.1

3. Fatty acid  CoA ligase  tetradecanoate
   ATP + CoA + Tetradecanoate (n-C14:0) => AMP + Diphosphate + Tetradecanoyl-CoA (n-C14:0CoA)  (cytosol)
   Genes: WP_026924185.1 or WP_026925169.1 or WP_026925667.1 or WP_026925672.1